Vesicle trafficking > retrograde trafficking > Coat protein I (COPI) coatomer machinery > coat protein recruiting > ARF-GTPase guanyl-nucleotide exchange > ARF-GEF factor (GBF)
Beta vulgaris subsp. vulgaris, MapMan bin assignment (MapMan store resource 534)

Identifier: 22.2.1.2.2.1
Parent bin: Vesicle trafficking > retrograde trafficking > Coat protein I (COPI) coatomer machinery > coat protein recruiting > ARF-GTPase guanyl-nucleotide exchange

Genes assigned to this bin (2):
- bv2_045490_zhzx
- bv6_153320_enxq
